A KEGG organism pathway
Organism: Saccharobesus litoralis (Prokaryotes > Bacteria > other Gammaproteobacteria > Saccharobesus)
Projected from a reference pathway through KEGG orthologs, so not all of it need apply to this organism.

[Reactions]
* dTDP-glucose => dTDP-4-oxo-6-deoxy-D-glucose. dTDP-glucose <=> dTDP-4-oxo-6-deoxy-D-glucose + H2O (R06513, EC 4.2.1.46). Catalysed by dTDP-glucose 4,6-dehydratase: rfbB (C2869_17865).
* dTDP-4-dehydro-beta-L-rhamnose => dTDP-L-rhamnose. dTDP-L-rhamnose + NADP+ <=> dTDP-4-dehydro-beta-L-rhamnose + NADPH + H+ (R02777, EC 1.1.1.133). Catalysed by dTDP-4-dehydrorhamnose reductase: C2869_15955.
* D-Glucose 1-phosphate <=> D-Glucose 6-phosphate (R08639, EC 5.4.2.2). Catalysed by phosphoglucomutase: C2869_14450.
* 1D-myo-Inositol 3-phosphate => myo-Inositol. 1D-myo-Inositol 3-phosphate + H2O <=> myo-Inositol + Orthophosphate (R01187, EC 3.1.3.25). Catalysed by myo-inositol-1(or 4)-monophosphatase: C2869_13960.
* D-Glucose => D-Glucose 6-phosphate. ATP + D-Glucose <=> ADP + D-Glucose 6-phosphate (R00299, EC 2.7.1.1, 2.7.1.2). Catalysed by hexokinase: C2869_05885; glucokinase: C2869_15895.

The pathway described above: Streptomycin biosynthesis - Saccharobesus litoralis
KEGG pathway cate00521
Class: Metabolism > Biosynthesis of other secondary metabolites
